AGORA2 Anaerostipes caccae ERR2221104: Vitamin B12 metabolism
Organism: Anaerostipes caccae ERR2221104
25 reactions and 12 genes.

1. Cobinamide adenyltransferase (CBIAT), EC 2.5.1.17
   ATP + Cobinamide + H+ ⇌ Adenosyl cobinamide + triphosphate(5-)  (cytosol)
   Genes: ERR2221104.contigs.RAST.CDS.2729
   MetaNetX MNXR81868

2. Adenosyl cobinamide kinase (ADOCBIK), EC 2.7.1.156
   Adenosyl cobinamide + ATP → Adenosyl cobinamide phosphate + ADP + H+  (cytosol)
   Genes: ERR2221104.contigs.RAST.CDS.2250
   MetaNetX MNXR81559

3. Adenosyl cobinamide phosphate guanyltransferase (ACBIPGT), EC 2.7.1.156
   Adenosyl cobinamide phosphate + GTP + H+ → Adenosine-GDP-cobinamide + Diphosphate  (cytosol)
   Genes: ERR2221104.contigs.RAST.CDS.2250
   MetaNetX MNXR356

4. Adenosylcobalamin 5-phosphate synthase (ADOCBLS), EC 3.1.3.73
   Adenosine-GDP-cobinamide + N1-(alpha-D-ribosyl)-5,6-dimethylbenzimidazole → Adenosylcobalamin + GMP + H+  (cytosol)
   Genes: ERR2221104.contigs.RAST.CDS.2251
   MetaNetX MNXR81563

5. Adenosyl cobinamide kinase (GTP) (ADOCBIK2), EC 2.7.1.156
   Adenosyl cobinamide + GTP → Adenosyl cobinamide phosphate + GDP + H+  (cytosol)
   Genes: ERR2221104.contigs.RAST.CDS.2250
   MetaNetX MNXR85460

6. precorrin-8X methylmutase (CPC8MM), EC 5.4.1.2
   cobalt-precorrin 8 ⇌ Cobyrinate  (cytosol)
   Genes: ERR2221104.contigs.RAST.CDS.2257
   MetaNetX MNXR82041

7. Oxygen Independent coproporphyrinogen-III oxidase (CPPPGO2), EC 1.3.99.22
   2 S-Adenosyl-L-methionine + Coproporphyrinogen III → 2 CO2 + 2 5-Deoxyadenosine + 2 L-methionine + Protoporphyrinogen IX  (cytosol)
   MetaNetX MNXR1273

8. cob(I)yrinic acid a,c-diamide adenosyltransferase (CYRDAAT), EC 2.5.1.17
   ATP + Cob(I)yrinate a,c diamide + H+ → Adenosyl cobyrinate diamide + triphosphate(5-)  (cytosol)
   Genes: ERR2221104.contigs.RAST.CDS.2729
   MetaNetX MNXR82082

9. adenosylcobyric acid synthase (glutamine-hydrolysing) (ADCYRS), EC 6.3.5.10
   Adenosyl cobyrinate diamide + 4 ATP + 4 L-glutamine + 4 H2O → adenosyl-cobyric acid + 4 ADP + 4 L-glutamate + 4 H+ + 4 phosphate  (cytosol)
   Genes: ERR2221104.contigs.RAST.CDS.2256
   MetaNetX MNXR81554

10. adenosylcobinamide-phosphate synthase (ADCPS1), EC 6.3.1.10
   adenosyl-cobyric acid + 1-Aminopropan-2-ol + ATP → Adenosyl cobinamide + ADP + H+ + phosphate  (cytosol)
   Genes: ERR2221104.contigs.RAST.CDS.2254
   MetaNetX MNXR81553

11. adenosylcobinamide-phosphate synthase (ADCPS2), EC 6.3.1.10
   adenosyl-cobyric acid + D-1-Aminopropan-2-ol O-phosphate + ATP → Adenosyl cobinamide phosphate + ADP + H+ + phosphate  (cytosol)
   Genes: ERR2221104.contigs.RAST.CDS.2254
   MetaNetX MNXR469

12. precorrin-3B C17-methyltransferase (PC17M), EC 2.1.1.131
   S-Adenosyl-L-methionine + Precorrin 3B → S-Adenosyl-L-homocysteine + 3 H+ + Precorrin 4  (cytosol)
   Genes: ERR2221104.contigs.RAST.CDS.2246
   MetaNetX MNXR4114

13. S adenosyl L methionine precorrin 1 C methyltransferase (P1CM)
   S-Adenosyl-L-methionine + Precorrin 1 ⇌ S-Adenosyl-L-homocysteine + dihydrosirohydrochlorin  (cytosol)
   Genes: ERR2221104.contigs.RAST.CDS.2278
   MetaNetX MNXR6043

14. S adenosyl L methionine uroporphyrinogen III C methyltransferase (UPP3MT3)
   S-Adenosyl-L-methionine + Uroporphyrinogen III ⇌ S-Adenosyl-L-homocysteine + H+ + Precorrin 1  (cytosol)
   Genes: ERR2221104.contigs.RAST.CDS.2278
   MetaNetX MNXR5475

15. precorrin-2 C20-methyltransferase (PC20M), EC 2.1.1.130
   S-Adenosyl-L-methionine + dihydrosirohydrochlorin → S-Adenosyl-L-homocysteine + H+ + Precorrin 3 A  (cytosol)
   Genes: ERR2221104.contigs.RAST.CDS.2243
   MetaNetX MNXR4115

16. sirohydrochlorin dehydrogenase (NAD) (SHCHD2), EC 1.3.1.76, 2.1.1.107
   dihydrosirohydrochlorin + NAD+ → H+ + NADH + sirohydrochlorin  (cytosol)
   MetaNetX MNXR69898

17. sirohydrochlorin cobaltochelatase, irreversible (SHCHCC2), EC 4.99.1.3
   Co2+ + sirohydrochlorin → cobalt-precorrin 2 + H+  (cytosol)
   Genes: ERR2221104.contigs.RAST.CDS.2273
   MetaNetX MNXR85382

18. precorrin-2 C20-methyltransferase (CPC2MT), EC 2.1.1.130
   S-Adenosyl-L-methionine + cobalt-precorrin 2 → S-Adenosyl-L-homocysteine + cobalt-precorrin 3 + H+  (cytosol)
   Genes: ERR2221104.contigs.RAST.CDS.2243
   MetaNetX MNXR82029

19. precorrin-3B C17-methyltransferase (CPC3MT), EC 2.1.1.131
   S-Adenosyl-L-methionine + cobalt-precorrin 3 → S-Adenosyl-L-homocysteine + cobalt-precorrin 4  (cytosol)
   Genes: ERR2221104.contigs.RAST.CDS.2246
   MetaNetX MNXR68567

20. precorrin-4 C11-methyltransferase (CPC4MT), EC 2.1.1.133
   S-Adenosyl-L-methionine + cobalt-precorrin 4 → S-Adenosyl-L-homocysteine + cobalt-precorrin 5 + H+  (cytosol)
   Genes: ERR2221104.contigs.RAST.CDS.2244
   MetaNetX MNXR68568

21. sirohydrochlorin ferrochelatase (SHCHF), EC 2.1.1.107, 1.3.1.76, 4.99.1.4
   Fe2+ + sirohydrochlorin → 3 H+ + Siroheme  (cytosol)
   Genes: ERR2221104.contigs.RAST.CDS.2273
   MetaNetX MNXR69900

22. precorrin-4 C11-methyltransferase (PC11M), EC 2.1.1.133
   S-Adenosyl-L-methionine + Precorrin 4 → S-Adenosyl-L-homocysteine + H+ + Precorrin 5  (cytosol)
   Genes: ERR2221104.contigs.RAST.CDS.2244
   MetaNetX MNXR4113

23. precorrin-8X methylmutase (PC8XM), EC 5.4.1.2
   H+ + Precorrin 8 → Hydrogenobyrinate  (cytosol)
   Genes: ERR2221104.contigs.RAST.CDS.2257
   MetaNetX MNXR83577

24. alpha-ribazole 5-phosphate phosphatase (RZ5PP), EC 3.1.3.-
   N1-(5-Phospho-alpha-D-ribosyl)-5,6-dimethylbenzimidazole + H2O → phosphate + N1-(alpha-D-ribosyl)-5,6-dimethylbenzimidazole  (cytosol)
   MetaNetX MNXR4671

25. threonine-phosphate decarboxylase (THRPD), EC 4.1.1.81
   H+ + L-Threonine O-3-phosphate → D-1-Aminopropan-2-ol O-phosphate + CO2  (cytosol)
   Genes: ERR2221104.contigs.RAST.CDS.2255
   MetaNetX MNXR5061

Genes: ERR2221104.contigs.RAST.CDS.2250, ERR2221104.contigs.RAST.CDS.2254, ERR2221104.contigs.RAST.CDS.2256, ERR2221104.contigs.RAST.CDS.2251, ERR2221104.contigs.RAST.CDS.2729, ERR2221104.contigs.RAST.CDS.2243, ERR2221104.contigs.RAST.CDS.2246, ERR2221104.contigs.RAST.CDS.2244, ERR2221104.contigs.RAST.CDS.2257, ERR2221104.contigs.RAST.CDS.2278, ERR2221104.contigs.RAST.CDS.2273, ERR2221104.contigs.RAST.CDS.2255